EMBL GEMs Corynebacterium testudinoris DSM 44614: Fatty Acid Degradation
Organism: Corynebacterium testudinoris DSM 44614
3 reactions and 3 genes.
The model file names no subsystems; reactions are grouped by the subsystem or pathway that their identifiers have in BiGG, VMH, KEGG or MetaCyc, so a group may be only a fragment of its pathway.

1. Acyl-CoA dehydrogenase (butanoyl-CoA), EC 1.3.99.2
   Crotonoyl-CoA + H+ + Nicotinamide adenine dinucleotide - reduced → Butanoyl-CoA + Nicotinamide adenine dinucleotide  (cytosol)
   Genes: WP_047252920.1

2. Acyl-CoA dehydrogenase (hexanoyl-CoA), EC 1.3.1.44
   H+ + Trans-Hex-2-enoyl-CoA + Nicotinamide adenine dinucleotide - reduced → Hexanoyl-CoA (n-C6:0CoA) + Nicotinamide adenine dinucleotide  (cytosol)
   Genes: WP_047252920.1

3. Fatty acid  CoA ligase  tetradecanoate
   ATP + Coenzyme A + Tetradecanoate (n-C14:0) → AMP + Diphosphate + Tetradecanoyl-CoA (n-C14:0CoA)  (cytosol)
   Genes: WP_047252206.1 or WP_047252235.1

Genes: WP_047252920.1, WP_047252206.1, WP_047252235.1